Pathway: alpha-Linolenic acid metabolism - Altererythrobacter epoxidivorans
KEGG pathway aep00592
Organism: Altererythrobacter epoxidivorans (Prokaryotes > Bacteria > Alphaproteobacteria > Altererythrobacter)
Derived from the reference map by orthology, which does not show that the pathway is active here.
Class: Metabolism > Lipid metabolism

[Reactions]
  3-Oxo-OPC8-CoA => OPC6-CoA. OPC6-CoA + Acetyl-CoA <=> CoA + 3-Oxo-OPC8-CoA (R07891, EC 2.3.1.16). Catalysed by acetyl-CoA acyltransferase: AMC99_00478, AMC99_01936, AMC99_02372.
  3-Oxo-OPC6-CoA => OPC4-CoA. OPC4-CoA + Acetyl-CoA <=> CoA + 3-Oxo-OPC6-CoA (R07895, EC 2.3.1.16). Catalysed by acetyl-CoA acyltransferase: AMC99_00478, AMC99_01936, AMC99_02372.
  3-Oxo-OPC4-CoA => (+)-7-Isojasmonic acid CoA. (+)-7-Isojasmonic acid CoA + Acetyl-CoA <=> CoA + 3-Oxo-OPC4-CoA (R07899, EC 2.3.1.16). Catalysed by acetyl-CoA acyltransferase: AMC99_00478, AMC99_01936, AMC99_02372.
